Arginine and proline metabolism in Helicobacter pametensis ATCC 51478
Subsystem of EMBL GEMs Helicobacter pametensis ATCC 51478, a genome-scale metabolic model of Helicobacter pametensis ATCC 51478. It holds 21 reactions and 18 genes.
The model file names no subsystems; reactions are grouped by the subsystem or pathway that their identifiers have in BiGG, VMH, KEGG or MetaCyc, so a group may be only a fragment of its pathway.

1. Acetylornithine deacetylase (ACODA), EC 3.5.1.16
   N2-Acetyl-L-ornithine + H2O => Acetate + Ornithine  (cytosol)

2. Ornithine carbamoyltransferase (OCBT), EC 2.1.3.3
   Carbamoyl phosphate + Ornithine <=> L-Citrulline + H+ + Phosphate  (cytosol)
   Genes: WP_027326761.1

3. Argininosuccinate synthase (ARGSS), EC 6.3.4.5
   L-Aspartate + ATP + L-Citrulline => AMP + N(omega)-(L-Arginino)succinate + H+ + Diphosphate  (cytosol)
   Genes: WP_027327016.1 or WP_027327207.1

4. Argininosuccinate lyase (ARGSL), EC 4.3.2.1
   N(omega)-(L-Arginino)succinate <=> L-Arginine + Fumarate  (cytosol)
   Genes: WP_027327730.1

5. Arginine decarboxylase (ARGDC), EC 4.1.1.19
   L-Arginine + H+ => Agmatine + CO2  (cytosol)
   Genes: WP_027327200.1

6. Ornithine transaminase (ORNTA), EC 2.6.1.13
   2-Oxoglutarate + Ornithine => L-Glutamate + L-Glutamate 5-semialdehyde  (cytosol)
   Genes: WP_027327173.1

7. L-glutamate 5-semialdehyde dehydratase (spontaneous) (G5SADs)
   L-Glutamate 5-semialdehyde => 1-Pyrroline-5-carboxylate + H+ + H2O  (cytosol)
   Genes: none (spontaneous)

8. 1-pyrroline-5-carboxylate dehydrogenase (P5CD), EC 1.5.1.12
   1-Pyrroline-5-carboxylate + 2 H2O + Nicotinamide adenine dinucleotide => L-Glutamate + H+ + Nicotinamide adenine dinucleotide - reduced  (cytosol)
   Genes: WP_034583935.1

9. N-acetylglutamate synthase (ACGS), EC 2.3.1.1
   Acetyl-CoA + L-Glutamate => N-Acetyl-L-glutamate + Coenzyme A + H+  (cytosol)
   Genes: WP_027327059.1 or WP_027327476.1

10. Acetylglutamate kinase (ACGK), EC 2.7.2.8
   N-Acetyl-L-glutamate + ATP => N-Acetyl-L-glutamyl 5-phosphate + ADP  (cytosol)
   Genes: WP_027326685.1

11. N-acetyl-g-glutamyl-phosphate reductase (AGPR), EC 1.2.1.38
   N-Acetyl-L-glutamate 5-semialdehyde + Nicotinamide adenine dinucleotide phosphate + Phosphate <=> N-Acetyl-L-glutamyl 5-phosphate + H+ + Nicotinamide adenine dinucleotide phosphate - reduced  (cytosol)
   Genes: WP_034583316.1

12. Acetylornithine transaminase (ACOTA), EC 2.6.1.11
   N2-Acetyl-L-ornithine + 2-Oxoglutarate <=> N-Acetyl-L-glutamate 5-semialdehyde + L-Glutamate  (cytosol)
   Genes: WP_027327173.1

13. Glutamate 5-kinase (GLU5K), EC 2.7.2.11
   ATP + L-Glutamate => ADP + L-Glutamate 5-phosphate  (cytosol)
   Genes: WP_027326866.1

14. Glutamate-5-semialdehyde dehydrogenase (G5SD), EC 1.2.1.41
   L-Glutamate 5-phosphate + H+ + Nicotinamide adenine dinucleotide phosphate - reduced => L-Glutamate 5-semialdehyde + Nicotinamide adenine dinucleotide phosphate + Phosphate  (cytosol)
   Genes: WP_034583982.1

15. Pyrroline-5-carboxylate reductase (P5CR), EC 1.5.1.2
   1-Pyrroline-5-carboxylate + 2 H+ + Nicotinamide adenine dinucleotide phosphate - reduced => Nicotinamide adenine dinucleotide phosphate + L-Proline  (cytosol)
   Genes: WP_027327771.1

16. Proline dehydrogenase (PROD2), EC 1.5.99.8
   Flavin adenine dinucleotide oxidized + L-Proline => 1-Pyrroline-5-carboxylate + Flavin adenine dinucleotide reduced + H+  (cytosol)
   Genes: WP_034583935.1

17. Carbamoyl-phosphate synthase (glutamine-hydrolysing) (CBPS), EC 6.3.5.5
   2 ATP + L-Glutamine + H2O + Bicarbonate => 2 ADP + Carbamoyl phosphate + L-Glutamate + 2 H+ + Phosphate  (cytosol)
   Genes: WP_027327345.1 and WP_027327725.1

18. Putrescine Transaminase (PTRCTA), EC 2.6.1.82
   2-Oxoglutarate + Putrescine => 4-Aminobutanal + L-Glutamate  (cytosol)

19. Aminobutyraldehyde dehydrogenase (ABUTD), EC 1.2.1.3
   4-Aminobutanal + H2O + Nicotinamide adenine dinucleotide => 4-Aminobutanoate + 2 H+ + Nicotinamide adenine dinucleotide - reduced  (cytosol)
   Genes: WP_034583916.1

20. Glutathionylspermidine amidase (GSPMDA), EC 3.5.1.-, 3.5.1.78
   Glutathionylspermidine + H2O => Reduced glutathione + Spermidine  (cytosol)
   Genes: WP_027327705.1

21. Glutathionylspermidine synthetase (GSPMDS), EC 6.3.1.8, 6.3.1.9
   ATP + Reduced glutathione + Spermidine => ADP + Glutathionylspermidine + H+ + Phosphate  (cytosol)
   Genes: WP_027327705.1

Genes: WP_034583916.1, WP_027326685.1, WP_027327059.1, WP_027327476.1, WP_027327173.1, WP_034583316.1, WP_027327200.1, WP_027327730.1, WP_027327016.1, WP_027327207.1, WP_027327345.1, WP_027327725.1, WP_034583982.1, WP_027326866.1, WP_027327705.1, WP_027326761.1, WP_034583935.1, WP_027327771.1